NADP biosynthesis

Organism: Solanum melongena
Source: EggplantCyc enzyme list, placed on PMN pathways by enzyme name (computationally predicted pathway/genome database)

Reaction steps:
1. NAD+ + ATP => H+ + NADP+ + ADP (EC 2.7.1, 2.7.1.23; NAD-KIN-RXN)
   enzyme: NAD kinase, encoded by SME2.5_02660.1_G00003.1, SME2.5_05290.1_G00004.1, SME2.5_01192.1_G00005.1

Genes (3): SME2.5_02660.1_G00003.1, SME2.5_05290.1_G00004.1, SME2.5_01192.1_G00005.1

Identifier: PWY-8148
Pathway class: NAD Metabolism
Linked pathways: NAD+ -> NAD Biosynthesis
Evidence in the reference record: experimental
